Pathway: Ribosome - Pseudonocardia autotrophica
KEGG pathway paut03010
Organism: Pseudonocardia autotrophica (Prokaryotes > Bacteria > Actinomycetota > Pseudonocardia)
Derived from the reference map by orthology, which does not show that the pathway is active here.
Class: Genetic Information Processing > Translation

[Genes]
* Pdca_r00010: 16S ribosomal RNA [K01977]
* Pdca_r00040: 16S ribosomal RNA [K01977]
* Pdca_r00070: 16S ribosomal RNA [K01977]
* Pdca_r00120: 16S ribosomal RNA [K01977]
* Pdca_r00020: 23S ribosomal RNA [K01980]
* Pdca_r00050: 23S ribosomal RNA [K01980]
* Pdca_r00080: 23S ribosomal RNA [K01980]
* Pdca_r00110: 23S ribosomal RNA [K01980]
* Pdca_r00030: 5S ribosomal RNA [K01985]
* Pdca_r00060: 5S ribosomal RNA [K01985]
* Pdca_r00090: 5S ribosomal RNA [K01985]
* Pdca_r00100: 5S ribosomal RNA [K01985]
* rpsA (Pdca_28850): 30S ribosomal protein S1 [K02945]
* rpsB (Pdca_18920): 30S ribosomal protein S2 [K02967]
* rpsC (Pdca_58490): 30S ribosomal protein S3 [K02982]
* rpsD (Pdca_58260): 30S ribosomal protein S4 [K02986]
* rpsE (Pdca_58380): 30S ribosomal protein S5 [K02988]
* rpsF (Pdca_67930): 30S ribosomal protein S6 [K02990]
* rpsG (Pdca_58590): 30S ribosomal protein S7 [K02992]
* rpsH (Pdca_58410): 30S ribosomal protein S8 [K02994]
* Pdca_57900: hypothetical protein [K02996]
* rpsJ (Pdca_58560): 30S ribosomal protein S10 [K02946]
* rpsK (Pdca_58270): 30S ribosomal protein S11 [K02948]
* rpsL (Pdca_58600): 30S ribosomal protein S12 [K02950]
* rpsM (Pdca_58280): 30S ribosomal protein S13 [K02952]
* rpsZ (Pdca_58420): 30S ribosomal protein S14 type Z [K02954]
* rpsN (Pdca_58940): 30S ribosomal protein S14 [K02954]
* rpsO (Pdca_19670): 30S ribosomal protein S15 [K02956]
* rpsP (Pdca_18750): 30S ribosomal protein S16 [K02959]
* rpsQ (Pdca_58460): 30S ribosomal protein S17 [K02961]
* rpsR (Pdca_58960): 30S ribosomal protein S18 [K02963]
* rpsR1 (Pdca_67910): 30S ribosomal protein S18 1 [K02963]
* rpsS (Pdca_58510): 30S ribosomal protein S19 [K02965]
* rpsT (Pdca_46950): 30S ribosomal protein S20 [K02968]
* rplA (Pdca_58870): 50S ribosomal protein L1 [K02863]
* rplB (Pdca_58520): 50S ribosomal protein L2 [K02886]
* rplC (Pdca_58550): 50S ribosomal protein L3 [K02906]
* rplD (Pdca_58540): 50S ribosomal protein L4 [K02926]
* rplE (Pdca_58430): 50S ribosomal protein L5 [K02931]
* rplF (Pdca_58400): 50S ribosomal protein L6 [K02933]
* rplI (Pdca_67900): 50S ribosomal protein L9 [K02939]
* rplJ (Pdca_58660): 50S ribosomal protein L10 [K02864]
* rplK (Pdca_58880): 50S ribosomal protein L11 [K02867]
* rplL (Pdca_58650): 50S ribosomal protein L7/L12 [K02935]
* rplM (Pdca_57910): 50S ribosomal protein L13 [K02871]
* rplN (Pdca_58450): 50S ribosomal protein L14 [K02874]
* rplO (Pdca_58360): 50S ribosomal protein L15 [K02876]
* rplP (Pdca_58480): 50S ribosomal protein L16 [K02878]
* Pdca_58240: hypothetical protein [K02879]
* rplR (Pdca_58390): 50S ribosomal protein L18 [K02881]
* Pdca_18810: hypothetical protein [K02884]
* rplT (Pdca_29630): 50S ribosomal protein L20 [K02887]
* rplU (Pdca_48250): 50S ribosomal protein L21 [K02888]
* rplV (Pdca_58500): 50S ribosomal protein L22 [K02890]
* rplW (Pdca_58530): 50S ribosomal protein L23 [K02892]
* rplX (Pdca_58440): 50S ribosomal protein L24 [K02895]
* rplY (Pdca_09750): 50S ribosomal protein L25 [K02897]
* rpmA (Pdca_48240): 50S ribosomal protein L27 [K02899]
* rpmB (Pdca_18310): 50S ribosomal protein L28 [K02902]
* rpmB2 (Pdca_58950): 50S ribosomal protein L28-2 [K02902]
* rpmC (Pdca_58470): 50S ribosomal protein L29 [K02904]
* rpmD (Pdca_58370): 50S ribosomal protein L30 [K02907]
* rpmE_1 (Pdca_24980): 50S ribosomal protein L31 type [K02909]
* rpmE_2 (Pdca_55170): 50S ribosomal protein L31 [K02909]
* rpmF (Pdca_18510): 50S ribosomal protein L32 [K02911]
* rpmF2 (Pdca_58990): 50S ribosomal protein L32-2 [K02911]
* rpmG2 (Pdca_58930): 50S ribosomal protein L33 2 [K02913]
* rpmG (Pdca_58970): 50S ribosomal protein L33 [K02913]
* rpmH (Pdca_68340): 50S ribosomal protein L34 [K02914]
* rpmI (Pdca_29620): 50S ribosomal protein L35 [K02916]
* rpmJ (Pdca_69060): 50S ribosomal protein L36 [K02919]
